L-isoleucine biosynthesis in Pseudolactococcus laudensis

Class: Amino-acid biosynthesis. Proteins placed by automatic annotation (unreviewed entries).

Sub-pathway: 2-oxobutanoate from L-threonine
Step 1 of 1: threonine ammonia-lyase (EC 4.3.1.19). Genes: ilvA (HZR21_02645, A0A7V8MZQ7)
  L-threonine = 2-oxobutanoate + NH4(+) [RHEA:22108]

Sub-pathway: L-isoleucine from 2-oxobutanoate
Step 1 of 4: acetolactate synthase (EC 2.2.1.6). Genes: ilvN (HZR21_02635, A0A7V8SJ88), HZR21_02630 (A0A7V8SJJ2)
  2 pyruvate + H(+) = (2S)-2-acetolactate + CO2 [RHEA:25249]
Step 2 of 4: ketol-acid reductoisomerase (NADP(+)) (EC 1.1.1.86); ketol-acid reductoisomerase [NAD(P)(+)] (EC 1.1.1.383). Genes: ilvC (HZR21_02640, A0A7V8N003)
  (2R)-2,3-dihydroxy-3-methylbutanoate + NADP(+) = (2S)-2-acetolactate + NADPH + H(+) [RHEA:22068]
  (2R,3R)-2,3-dihydroxy-3-methylpentanoate + NADP(+) = (S)-2-ethyl-2-hydroxy-3-oxobutanoate + NADPH + H(+) [RHEA:13493]
Step 3 of 4: dihydroxy-acid dehydratase (EC 4.2.1.9). Genes: ilvD (HZR21_02625, A0A7V8SJ71)
  (2R)-2,3-dihydroxy-3-methylbutanoate = 3-methyl-2-oxobutanoate + H2O [RHEA:24809]
  (2R,3R)-2,3-dihydroxy-3-methylpentanoate = (S)-3-methyl-2-oxopentanoate + H2O [RHEA:27694]
Step 4 of 4: branched-chain-amino-acid transaminase (EC 2.6.1.42). Genes: HZR21_10535 (A0A7V8N2R7)
  L-isoleucine + 2-oxoglutarate = (S)-3-methyl-2-oxopentanoate + L-glutamate [RHEA:24801]
  L-leucine + 2-oxoglutarate = 4-methyl-2-oxopentanoate + L-glutamate [RHEA:18321]
  L-valine + 2-oxoglutarate = 3-methyl-2-oxobutanoate + L-glutamate [RHEA:24813]
